Organism: Alternaria arborescens. Proteins placed by automatic annotation (unreviewed entries).

Sub-pathway: (4-hydroxyphenyl)pyruvate from prephenate (NADP(+) route)
Step 1 of 1: prephenate dehydrogenase (NADP(+)) (EC 1.3.1.13). Genes: AA0113_g5572 (A0A4Q4S4S9)
  prephenate + NADP(+) = 3-(4-hydroxyphenyl)pyruvate + CO2 + NADPH [RHEA:21640]

Pathway: L-tyrosine biosynthesis (amino-acid biosynthesis) in Alternaria arborescens.
